Organism: Streptomyces phyllanthi. Proteins placed by automatic annotation (unreviewed entries).

Member: phosphoenolpyruvate carboxykinase (GTP) (EC 4.1.1.32). Genes: pckG (FNH04_43770, A0A5N8WJA4)
  oxaloacetate + GTP = phosphoenolpyruvate + GDP + CO2 [RHEA:10388]
Member: fructose-bisphosphatase (EC 3.1.3.11). Genes: glpX (FNH04_03600, A0A5N8VUV3)
  beta-D-fructose 1,6-bisphosphate + H2O = beta-D-fructose 6-phosphate + phosphate [RHEA:11064]
Member: pyruvate, water dikinase (EC 2.7.9.2). Genes: FNH04_34425 (A0A5N8WED8)
  pyruvate + ATP + H2O = phosphoenolpyruvate + AMP + phosphate + 2 H(+) [RHEA:11364]
Member: glucose-6-phosphate isomerase (EC 5.3.1.9). Genes: pgi (FNH04_12095, A0A5N8VZE1), pgi (FNH04_16795, A0A5N8W1W0)
  alpha-D-glucose 6-phosphate = beta-D-fructose 6-phosphate [RHEA:11816]
Member: triose-phosphate isomerase (EC 5.3.1.1). Genes: tpiA (FNH04_12115, A0A5N8W396)
  D-glyceraldehyde 3-phosphate = dihydroxyacetone phosphate [RHEA:18585]

Pathway: gluconeogenesis (carbohydrate biosynthesis) in Streptomyces phyllanthi.
